A KEGG organism pathway
Organism: Thermus thermophilus HB27 (Prokaryotes > Bacteria > Deinococcota > Thermus)
The steps and any description are KEGG's general ones. This genome's genes are matched to them by orthology.

[Reactions]
* 5-Oxopentanoate <=> Glutarate. 5-Oxopentanoate + NAD+ + H2O <=> Glutarate + NADH + H+ (R02401, EC 1.2.1.20). Catalysed by succinate-semialdehyde dehydrogenase / glutarate-semialdehyde dehydrogenase: TT_C0634.
* Glutaryl-CoA => Crotonoyl-CoA. Glutaryl-CoA + Electron-transferring flavoprotein <=> Crotonoyl-CoA + Reduced electron-transferring flavoprotein + CO2 (R02488, EC 1.3.8.6). Catalysed by glutaryl-CoA dehydrogenase: TT_C0435.
* Acetoacetyl-CoA => Acetyl-CoA. 2 Acetyl-CoA <=> CoA + Acetoacetyl-CoA (R00238, EC 2.3.1.9). Catalysed by acetyl-CoA C-acetyltransferase: TT_C0191.
* [Dihydrolipoyllysine-residue succinyltransferase] S-glutaryldihydrolipoyllysine => Glutaryl-CoA. Glutaryl-CoA + Enzyme N6-(dihydrolipoyl)lysine <=> CoA + [Dihydrolipoyllysine-residue succinyltransferase] S-glutaryldihydrolipoyllysine (R02571, EC 2.3.1.61). Catalysed by 2-oxoglutarate dehydrogenase E2 component (dihydrolipoamide succinyltransferase): TT_C1699.
* Enzyme N6-(dihydrolipoyl)lysine => Enzyme N6-(lipoyl)lysine. Enzyme N6-(dihydrolipoyl)lysine + NAD+ <=> Enzyme N6-(lipoyl)lysine + NADH + H+ (R07618, EC 1.8.1.4). Catalysed by dihydrolipoyl dehydrogenase: TT_C1700, TT_C1753.
* Cadaverine => 5-Aminopentanal. Cadaverine + 2-Oxoglutarate <=> 5-Aminopentanal + L-Glutamate (R12214, EC 2.6.1.82). Catalysed by putrescine aminotransferase: TT_C0553.

This pathway is Lysine degradation - Thermus thermophilus HB27.
KEGG pathway tth00310
Class: Metabolism > Amino acid metabolism
